EMBL GEMs Oerskovia turbata NRRL B 8019: genome-scale metabolic model of Oerskovia turbata NRRL B 8019
Built automatically with CarveMe from the RefSeq genome (Machado et al. 2018, PMID 30192979).

The model has 1334 reactions, 952 metabolites and 723 genes. Metabolites by compartment: cytosol 722, extracellular space 124, periplasm 106.
The model file names no subsystems; reactions are grouped by the subsystem or pathway that their identifiers have in BiGG, VMH, KEGG or MetaCyc, so a group may be only a fragment of its pathway.

Subsystems (reactions, genes):
- Exchange and demand reactions: 124, 0
- Cofactor and Prosthetic Group Biosynthesis: 103, 92
- Cell Envelope Biosynthesis: 103, 40
- Nucleotide Salvage Pathway: 94, 56
- Transport, Inner Membrane: 79, 41
- Transport: 73, 74
- Alternate Carbon Metabolism: 72, 66
- Glycerophospholipid metabolism: 62, 12
- Membrane Lipid Metabolism: 48, 12
- Inorganic Ion Transport and Metabolism: 31, 18
- Transport, extracellular: 30, 25
- Arginine and proline metabolism: 24, 20
- Transport, Outer Membrane Porin: 24, 1
- Glycolysis / Gluconeogenesis: 23, 34
- Purine and Pyrimidine Biosynthesis: 21, 25
- Oxidative Phosphorylation: 20, 34
- Methionine Metabolism: 19, 16
- Tyrosine, Tryptophan, and Phenylalanine Metabolism: 19, 21
- Valine, leucine, and isoleucine metabolism: 18, 17
- Citric Acid Cycle: 14, 18
- Reactions with no subsystem: 14, 8
- Murein Recycling: 13, 4
- Folate Metabolism: 13, 12
- Threonine and Lysine Metabolism: 13, 16
- Pyruvate metabolism: 12, 10
- Histidine metabolism: 10, 11
- Glycine and Serine Metabolism: 10, 12
- Transport, Outer Membrane: 9, 1
- Cysteine Metabolism: 9, 14
- Pentose phosphate pathway: 9, 9
- Membrane Metabolism: 9, 1
- Anaplerotic Reactions: 7, 8
- PHAs Metabolism: 6, 1
- 4 hydroxyphenylacetate catabolism: 6, 4
- Lysine metabolism: 6, 3
- Carbohydrates and related molecules: 6, 2
- Fatty Acid Metabolism: 6, 1
- Aromatic Compounds Degradation, B Ketoadipate pathway: 5, 1
- Alanine and Aspartate Metabolism: 5, 7
- Redox Metabolism: 5, 7
- Methylglyoxal Metabolism: 5, 5
- Polyprenyl Metabolism: 5, 2
- Glutamate metabolism: 5, 6
- Murein Biosynthesis: 5, 4
- Amino Acid Metabolism: 4, 7
- Sulfur metabolism: 4, 3
- Starch and sucrose metabolism: 4, 5
- Fatty acid activation: 4, 3
- Fatty acid synthesis: 4, 2
- Xylan Metabolism: 4, 2
- Nitrogen metabolism: 4, 3
- NAD Metabolism: 4, 2
- Lipids: 3, 3
- Fatty Acid Degradation: 3, 4
- Vitamins and Cofactor Biosynthesis: 3, 3
- Propanoate metabolism: 3, 2
- Lysine biosynthesis: 3, 2
- Nucleotide Metabolism: 3, 3
- TCA cycle: 3, 6
- Glycerolipid metabolism: 3, 4
- Aromatic Compound degradation: 3, 1
- Pyrimidine metabolism: 3, 4
- Glyoxylate and dicarboxylate metabolism: 3, 3
- Glycine, serine, alanine, and threonine metabolism: 3, 2
- Central Metabolism: 3, 4
- Mannan Metabolism: 3, 1
- 1 2 Propanediol Catabolism: 2, 1
- Tyrosine metabolism: 2, 2
- Amino acids and related molecules: 2, 2
- Nucleotides: 2, 3
- Butanoate metabolism: 2, 2
- Riboflavin metabolism: 2, 2
- Galactose metabolism: 2, 1
- Glucan Metabolism: 2, 3
- Glyoxylate Metabolism: 2, 1
- Channel-type facilitator: 2, 5
- Laminarine Metabolism: 2, 3
- Membrane bioenergetics: 2, 1
- Biomass and maintenance functions: 2, 3
- Gluconeogenesis: 2, 4
- Respiration: 2, 2
- Pentose and glucuronate interconversions: 2, 2
- Cofactor Metabolism: 2, 2
- Benzoate degradation: 1, 2
- Urea cycle and metabolism of amino groups: 1, 1
- Aminosugars metabolism: 1, 1
- Nucleotides and nucleic acids: 1, 0
- Thiamine metabolism: 1, 1
- IMP Biosynthesis: 1, 3
- Ubiquinone Biosynthesis: 1, 1
- Coenzymes and prosthetic groups: 1, 1
- Cellulose Metabolism: 1, 1
- Secondary transporters: 1, 0
- Folate biosynthesis: 1, 1
- UTP/CTP de novo Synthesis: 1, 1
- Valine, leucine and isoleucine degradation: 1, 0
- Fructose and mannose metabolism: 1, 1
- Glycine, serine and threonine metabolism: 1, 1
- One carbon pool by folate: 1, 1
- Putative Transporters: 1, 1
- Fatty acid elongation: 1, 2
- Inositol phosphate metabolism: 1, 2
- Inositol Metabolism: 1, 1
- Energy Metabolism: 1, 2
- Nicotinate and nicotinamide metabolism: 1, 1
- Purine metabolism: 1, 1
- Other: 1, 0
- CoA Biosynthesis: 1, 1
- ATP-driven transport: 1, 3
- Raffinose Metabolism: 1, 0
- Alternate Carbon source: 1, 0
- Oxidoreduction of electron transfer metabolites: 1, 1
- Cofactor and Prosthetic Group Metabolism: 1, 4
- Tryptophan metabolism: 1, 3
- Aminosugar metabolism: 1, 1

Biomass reaction Biomass reaction: 0.000215957 10-Formyltetrahydrofolate + 0.497466 L-Alanine + 0.000215957 S-Adenosyl-L-methionine + 0.286451 L-Arginine + 0.233442 L-Asparagine + 0.233442 L-Aspartate + 52.4155 ATP + 0.00504062 Calcium + 0.00504062 Chloride + 0.000557809 Coenzyme A + 9.68419e-05 Co2+ + 0.129292 CTP + 0.000686609 Cu2+ + 0.0886878 L-Cysteine + 0.0253397 DATP + 0.0261638 DCTP + 0.0261638 DGTP + 0.0253397 DTTP + 0.000215957 Flavin adenine dinucleotide oxidized + 0.00650293 Fe2+ + 0.00756142 Fe3+ + 0.254849 L-Glutamine + 0.254849 L-Glutamate + 0.59329 Glycine + 0.208303 GTP + 47.0666 H2O + 0.0917461 L-Histidine + 0.281354 L-Isoleucine + 0.189029 Potassium + 0.436303 L-Leucine + 0.332324 L-Lysine + 0.148832 L-Methionine + 0.00840103 Magnesium + 0.000215957 5,10-Methylenetetrahydrofolate + 0.000669178 Mn2+ + 9.68419e-05 Menaquinol 8 + 0.00177318 Nicotinamide adenine dinucleotide + 0.000432883 Nicotinamide adenine dinucleotide phosphate + 0.179414 L-Phenylalanine + 0.214074 L-Proline + 0.000215957 Pyridoxal 5'-phosphate + 0.000215957 Riboflavin + 0.208977 L-Serine + 0.004201 Sulfate + 0.000215957 5,6,7,8-Tetrahydrofolate + 0.000215957 Thiamine diphosphate + 0.245675 L-Threonine + 0.0550478 L-Tryptophan + 0.133541 L-Tyrosine + 0.0968419 Undecaprenyl-diphospho-N-acetylmuramoyl-(N-acetylglucosamine)-L-ala-D-glu-meso-2,6-diaminopimeloyl-D-ala-D-ala + 0.139553 UTP + 0.409798 L-Valine + 0.000330231 Zinc => 52.2462 ADP + 52.2462 H+ + 52.242 Phosphate + 0.749462 Diphosphate